# Naphthalene degradation - Paenibacillus algicola
KEGG pathway palo00626
Organism: Paenibacillus algicola (Prokaryotes > Bacteria > Bacilli > Paenibacillus)
Genes are placed on KEGG's reference pathway by orthology. The organism may not use every step.
Class: Metabolism > Xenobiotics biodegradation and metabolism

## Reactions
1-Hydroxymethylnaphthalene => 1-Naphthaldehyde. 1-Hydroxymethylnaphthalene + NAD+ <=> 1-Naphthaldehyde + NADH + H+ (R06917, EC 1.1.1.1). Catalysed by S-(hydroxymethyl)glutathione dehydrogenase / alcohol dehydrogenase: E6C60_2285.
(2-Naphthyl)methanol => 2-Naphthaldehyde. (2-Naphthyl)methanol + NAD+ <=> 2-Naphthaldehyde + NADH + H+ (R06927, EC 1.1.1.1). Catalysed by S-(hydroxymethyl)glutathione dehydrogenase / alcohol dehydrogenase: E6C60_2285.
